L-arabinose degradation via L-ribulose in Chitinophaga parva

Class: Carbohydrate degradation. Proteins placed by automatic annotation (unreviewed entries).

Sub-pathway: D-xylulose 5-phosphate from L-arabinose (bacterial route)
Step 1 of 3: L-arabinose isomerase (EC 5.3.1.4). Genes: araA (DCC81_13810, A0A2T7BGF8)
  beta-L-arabinopyranose = L-ribulose [RHEA:14821]
